One subsystem of EMBL GEMs Corynebacterium deserti GIMN1 010, a genome-scale metabolic model of Corynebacterium deserti GIMN1 010: 112 reactions and 48 genes.
The model file names no subsystems; reactions are grouped by the subsystem or pathway that their identifiers have in BiGG, VMH, KEGG or MetaCyc, so a group may be only a fragment of its pathway.

- 1,2-Diacyl-sn-glycerol (didodecanoyl, n-C12:0) [periplasm] -> 1,2-Diacyl-sn-glycerol (didodecanoyl, n-C12:0) [cytosol]. 1,2 diacylglycerol transport via flipping (periplasm to cytoplasm, n-C12:0), no gene assigned.
- 1,2-Diacyl-sn-glycerol (ditetradecanoyl, n-C14:0) [periplasm] -> 1,2-Diacyl-sn-glycerol (ditetradecanoyl, n-C14:0) [cytosol]. 1,2 diacylglycerol transport via flipping (periplasm to cytoplasm, n-C14:0), no gene assigned.
- 1,2-Diacyl-sn-glycerol (ditetradec-7-enoyl, n-C14:1) [periplasm] -> 1,2-Diacyl-sn-glycerol (ditetradec-7-enoyl, n-C14:1) [cytosol]. 1,2 diacylglycerol transport via flipping (periplasm to cytoplasm, n-C14:1), no gene assigned.
- 1,2-Diacyl-sn-glycerol (dihexadecanoyl, n-C16:0) [periplasm] -> 1,2-Diacyl-sn-glycerol (dihexadecanoyl, n-C16:0) [cytosol]. 1,2 diacylglycerol transport via flipping (periplasm to cytoplasm, n-C16:0), no gene assigned.
- 1,2-Diacyl-sn-glycerol (dihexadec-9-enoyl, n-C16:1) [periplasm] -> 1,2-Diacyl-sn-glycerol (dihexadec-9-enoyl, n-C16:1) [cytosol]. 1,2 diacylglycerol transport via flipping (periplasm to cytoplasm, n-C16:1), no gene assigned.
- 1,2-Diacyl-sn-glycerol (dioctadecanoyl, n-C18:0) [periplasm] -> 1,2-Diacyl-sn-glycerol (dioctadecanoyl, n-C18:0) [cytosol]. 1,2 diacylglycerol transport via flipping (periplasm to cytoplasm, n-C18:0), no gene assigned.
- 1,2-Diacyl-sn-glycerol (dioctadec-11-enoyl, n-C18:1) [periplasm] -> 1,2-Diacyl-sn-glycerol (dioctadec-11-enoyl, n-C18:1) [cytosol]. 1,2 diacylglycerol transport via flipping (periplasm to cytoplasm, n-C18:1), no gene assigned.
- 2-Acyl-sn-glycero-3-phosphoethanolamine (n-C12:0) [periplasm] -> 2-Acyl-sn-glycero-3-phosphoethanolamine (n-C12:0) [cytosol]. 2-Acyl-sn-glycero-3-phosphoethanolamine (n-C12:0) transporter via facilitated diffusion (periplasm), no gene assigned.
- 2-Acyl-sn-glycero-3-phosphoethanolamine (n-C14:0) [periplasm] -> 2-Acyl-sn-glycero-3-phosphoethanolamine (n-C14:0) [cytosol]. 2-Acyl-sn-glycero-3-phosphoethanolamine (n-C14:0) transporter via facilitated diffusion (periplasm), no gene assigned.
- 2-Acyl-sn-glycero-3-phosphoethanolamine (n-C14:1) [periplasm] -> 2-Acyl-sn-glycero-3-phosphoethanolamine (n-C14:1) [cytosol]. 2-Acyl-sn-glycero-3-phosphoethanolamine (n-C14:1) transporter via facilitated diffusion (periplasm), no gene assigned.
- 2-Acyl-sn-glycero-3-phosphoethanolamine (n-C16:0) [periplasm] -> 2-Acyl-sn-glycero-3-phosphoethanolamine (n-C16:0) [cytosol]. 2-Acyl-sn-glycero-3-phosphoethanolamine (n-C16:0) transporter via facilitated diffusion (periplasm), no gene assigned.
- 2-Acyl-sn-glycero-3-phosphoethanolamine (n-C16:1) [periplasm] -> 2-Acyl-sn-glycero-3-phosphoethanolamine (n-C16:1) [cytosol]. 2-Acyl-sn-glycero-3-phosphoethanolamine (n-C16:1) transporter via facilitated diffusion (periplasm), no gene assigned.
- 2-Acyl-sn-glycero-3-phosphoethanolamine (n-C18:0) [periplasm] -> 2-Acyl-sn-glycero-3-phosphoethanolamine (n-C18:0) [cytosol]. 2-Acyl-sn-glycero-3-phosphoethanolamine (n-C18:0) transporter via facilitated diffusion (periplasm), no gene assigned.
- 2-Acyl-sn-glycero-3-phosphoglycerol (n-C18:1) [periplasm] -> 2-Acyl-sn-glycero-3-phosphoglycerol (n-C18:1) [cytosol]. 2-Acyl-sn-glycero-3-phosphoglycerol (n-C18:1) transporter via facilitated diffusion (periplasm), no gene assigned.
- H+ [periplasm] + 2-Dehydro-D-gluconate [periplasm] -> H+ [cytosol] + 2-Dehydro-D-gluconate [cytosol]. 2DHGLCNkt tpp, no gene assigned.
- H+ [periplasm] + 4-Hydroxybenzaldehyde [periplasm] -> H+ [cytosol] + 4-Hydroxybenzaldehyde [cytosol]. 4-hydroxybenzoaldehyde transport in via proton symport  (periplasm), no gene assigned.
- H+ [periplasm] + 4-Hydroxyphenylacetate [periplasm] -> H+ [cytosol] + 4-Hydroxyphenylacetate [cytosol]. 4 hydroxyphenylacetate transport in via proton symport periplasm, encoded by WP_053543861.1 or WP_053545336.1 or WP_053545981.1.
- 5-Dehydro-D-gluconate [periplasm] + H+ [periplasm] <-> 5-Dehydro-D-gluconate [cytosol] + H+ [cytosol]. 5-Dehydro-D-gluconate transport via proton symport, reversible (periplasm), encoded by WP_053545849.1.
- ATP [cytosol] + H2O [cytosol] + D-Alanyl-D-alanine [periplasm] -> ADP [cytosol] + D-Alanyl-D-alanine [cytosol] + H+ [cytosol] + Phosphate [cytosol]. D-alanyl-D-alanine (DalaDala) transport via ABC system (periplasm), encoded by (WP_053545155.1 and WP_053545414.1 and WP_053545663.1 and WP_053545664.1 and WP_053546203.1) or (WP_053545155.1 and WP_053545507.1 and WP_053545663.1 and WP_053545664.1 and WP_053546203.1).
- L-Alanine [periplasm] + H+ [periplasm] -> L-Alanine [cytosol] + H+ [cytosol]. L-alanine transport in via proton symport (periplasm), encoded by WP_082353324.1.
- Allantoin [periplasm] + H+ [periplasm] <-> Allantoin [cytosol] + H+ [cytosol]. Allantoin transport in via proton symport (periplasm), encoded by WP_053544746.1.
- L-Asparagine [periplasm] + H+ [periplasm] <-> L-Asparagine [cytosol] + H+ [cytosol]. L-asparagine reversible transport via proton symport (periplasm), encoded by WP_053545852.1.
- Arsenite [cytosol] + Sodium [periplasm] -> Sodium [cytosol] + Arsenite [periplasm]. Arsenite transporter via sodium antiport (periplasm), encoded by WP_053543810.1.
- L-Aspartate [periplasm] + H+ [periplasm] -> L-Aspartate [cytosol] + H+ [cytosol]. L-aspartate transport in via proton symport (periplasm), encoded by WP_053545582.1.
- Beta-Alanine [periplasm] + H+ [periplasm] -> Beta-Alanine [cytosol] + H+ [cytosol]. Beta-alanine transport in via proton symport (periplasm), encoded by WP_082353324.1.
- H+ [periplasm] + Benzoate [periplasm] -> H+ [cytosol] + Benzoate [cytosol]. Benzoate transport in via proton symport (periplasm), encoded by WP_053544544.1.
- ATP [cytosol] + H2O [cytosol] + Cys-Gly [periplasm] -> ADP [cytosol] + Cys-Gly [cytosol] + H+ [cytosol] + Phosphate [cytosol]. L-Cysteinylglycine (Cys-Gly) transport via ABC system (periplasm), encoded by (WP_053545155.1 and WP_053545414.1 and WP_053545663.1 and WP_053545664.1 and WP_053546203.1) or (WP_053545155.1 and WP_053545507.1 and WP_053545663.1 and WP_053545664.1 and WP_053546203.1).
- Choline [periplasm] + H+ [periplasm] -> Choline [cytosol] + H+ [cytosol]. Choline transport via proton symport (periplasm), encoded by WP_053545531.1.
- L-Carnitine [periplasm] + H+ [periplasm] <-> L-Carnitine [cytosol] + H+ [cytosol]. L-carnitine outward transport (H+ antiport), encoded by WP_053545968.1.
- ATP [cytosol] + H2O [cytosol] + Crotonobetaine [periplasm] -> ADP [cytosol] + Crotonobetaine [cytosol] + H+ [cytosol] + Phosphate [cytosol]. Crotonobetaine transport via ABC system (periplasm), no gene assigned.
- Crotonobetaine [periplasm] + H+ [periplasm] <-> Crotonobetaine [cytosol] + H+ [cytosol]. Cronobetaine outward transport (H+ antiport), encoded by WP_053545968.1.
- D-Alanine [periplasm] + H+ [periplasm] -> D-Alanine [cytosol] + H+ [cytosol]. D-alanine transport in via proton symport (periplasm), encoded by WP_082353324.1.
- H+ [periplasm] + D Arabinose [cytosol] -> H+ [cytosol] + D Arabinose [periplasm]. D-arabinose transport via proton antiport (periplasm), encoded by WP_053543875.1 or WP_053544258.1.
- H+ [periplasm] + D-Serine [periplasm] -> H+ [cytosol] + D-Serine [cytosol]. D-serine transport in via proton symport (periplasm), encoded by WP_082353324.1.
- ATP [cytosol] + H2O [cytosol] + Ethanesulfonate [periplasm] -> ADP [cytosol] + Ethanesulfonate [cytosol] + H+ [cytosol] + Phosphate [cytosol]. Ethanesulfonate transport via ABC system (periplasm), encoded by WP_053544667.1 and WP_053544668.1 and WP_053544669.1.
- GTP [cytosol] + H2O [cytosol] + Fe2+ [periplasm] -> Fe2+ [cytosol] + GDP [cytosol] + H+ [cytosol] + Phosphate [cytosol]. Iron (II) transport via ABC system (GTP) (periplasm), encoded by WP_053545382.1.
- GTP [cytosol] + H2O [cytosol] + Fe3+ [periplasm] -> Fe3+ [cytosol] + GDP [cytosol] + H+ [cytosol] + Phosphate [cytosol]. Iron (III) transport via ABC system (GTP) (periplasm), encoded by WP_053545382.1.
- ATP [cytosol] + Enterochelin [cytosol] + H2O [cytosol] -> ADP [cytosol] + H+ [cytosol] + Phosphate [cytosol] + Enterochelin [periplasm]. Enterochelin transport2 via ABC system periplasm, encoded by WP_053544594.1.
- Enterochelin [cytosol] + H+ [periplasm] -> H+ [cytosol] + Enterochelin [periplasm]. Enterochelin transport (secretion), encoded by WP_053543830.1.
- ATP [cytosol] + H2O [cytosol] + Sn-Glycero-3-phosphoethanolamine [periplasm] -> ADP [cytosol] + Sn-Glycero-3-phosphoethanolamine [cytosol] + H+ [cytosol] + Phosphate [cytosol]. Sn-glycerol-3-phosphoethanolamine transport via ABC system (periplasm), no gene assigned.
- ATP [cytosol] + H2O [cytosol] + Glycerophosphoglycerol [periplasm] -> ADP [cytosol] + Glycerophosphoglycerol [cytosol] + H+ [cytosol] + Phosphate [cytosol]. Sn-glycerol-3-phosphoglycerol transport via ABC system (periplasm), no gene assigned.
- D-Galactonate [periplasm] + H+ [periplasm] -> D-Galactonate [cytosol] + H+ [cytosol]. D-galactonate transport via proton symport (periplasm), no gene assigned.
- D-Gluconate [periplasm] + H+ [periplasm] <-> D-Gluconate [cytosol] + H+ [cytosol]. D-gluconate transport via proton symport, reversible (periplasm), encoded by WP_053545849.1.
- L-Glutamate [periplasm] + H+ [periplasm] <-> L-Glutamate [cytosol] + H+ [cytosol]. L-glutamate transport via proton symport, reversible (periplasm), encoded by WP_053545582.1.
- Glycine betaine [periplasm] + H+ [periplasm] -> Glycine betaine [cytosol] + H+ [cytosol]. Glycine betaine transport via proton symport (periplasm), encoded by WP_053545968.1.
- Glycerol [cytosol] <-> Glycerol [periplasm]. Glycerol transport via channel (periplasm), spontaneous (no gene).
- Glycine [periplasm] + H+ [periplasm] -> Glycine [cytosol] + H+ [cytosol]. Glycine transport in via proton symport (periplasm), encoded by WP_082353324.1.
- H2O [periplasm] <-> H2O [cytosol]. H2O transport via diffusion (periplasm), spontaneous (no gene).
- H+ [periplasm] + Hexanoate (n-C6:0) [periplasm] <-> H+ [cytosol] + Hexanoate (n-C6:0) [cytosol]. Hexanoate transport via proton symport, reversible (periplasm), no gene assigned.
- ATP [cytosol] + H2O [cytosol] + L-Histidine [periplasm] -> ADP [cytosol] + H+ [cytosol] + L-Histidine [cytosol] + Phosphate [cytosol]. L-histidine transport via ABC system (periplasm) (EC 3.6.3.21), encoded by WP_053544758.1 and WP_053544759.1.
- H+ [periplasm] + Isocitrate [periplasm] <-> H+ [cytosol] + Isocitrate [cytosol]. ICITt kt, encoded by WP_053543764.1.
- H+ [periplasm] + L-Idonate [periplasm] <-> H+ [cytosol] + L-Idonate [cytosol]. L-idonate transport via proton symport, reversible (periplasm) (EC 3.6.3), encoded by WP_053545849.1.
- ATP [cytosol] + H2O [cytosol] + Isethionic acid [periplasm] -> ADP [cytosol] + H+ [cytosol] + Isethionic acid [cytosol] + Phosphate [cytosol]. Isethionate transport via ABC system (periplasm), encoded by WP_053544667.1 and WP_053544668.1 and WP_053544669.1.
- H+ [periplasm] + Mn2+ [periplasm] -> H+ [cytosol] + Mn2+ [cytosol]. Manganese (Mn+2) transport in via proton symport (periplasm), encoded by WP_082353520.1.
- ATP [cytosol] + H2O [cytosol] + Methanesulfonate [periplasm] -> ADP [cytosol] + H+ [cytosol] + Methanesulfonate [cytosol] + Phosphate [cytosol]. Methanesulfonate transport via ABC system (periplasm), encoded by WP_053544667.1 and WP_053544668.1 and WP_053544669.1.
- ATP [cytosol] + H2O [cytosol] + 1,2-didodecanoyl-sn-glycerol 3-phosphate [cytosol] -> ADP [cytosol] + H+ [cytosol] + Phosphate [cytosol] + 1,2-didodecanoyl-sn-glycerol 3-phosphate [periplasm]. Phosphatidate transport via ABC system (n-C12:0, periplasm), encoded by WP_053544471.1.
- ATP [cytosol] + H2O [cytosol] + 1,2-ditetradecanoyl-sn-glycerol 3-phosphate [cytosol] -> ADP [cytosol] + H+ [cytosol] + Phosphate [cytosol] + 1,2-ditetradecanoyl-sn-glycerol 3-phosphate [periplasm]. Phosphatidate transport via ABC system (n-C14:0, periplasm), encoded by WP_053544471.1.
- ATP [cytosol] + H2O [cytosol] + 1,2-ditetradec-7-enoyl-sn-glycerol 3-phosphate [cytosol] -> ADP [cytosol] + H+ [cytosol] + Phosphate [cytosol] + 1,2-ditetradec-7-enoyl-sn-glycerol 3-phosphate [periplasm]. Phosphatidate transport via ABC system (n-C14:1, periplasm), encoded by WP_053544471.1.
- ATP [cytosol] + H2O [cytosol] + 1,2-dihexadecanoyl-sn-glycerol 3-phosphate [cytosol] -> ADP [cytosol] + H+ [cytosol] + Phosphate [cytosol] + 1,2-dihexadecanoyl-sn-glycerol 3-phosphate [periplasm]. Phosphatidate transport via ABC system (n-C16:0, periplasm), encoded by WP_053544471.1.
- ATP [cytosol] + H2O [cytosol] + 1,2-dihexadec-9-enoyl-sn-glycerol 3-phosphate [cytosol] -> ADP [cytosol] + H+ [cytosol] + Phosphate [cytosol] + 1,2-dihexadec-9-enoyl-sn-glycerol 3-phosphate [periplasm]. Phosphatidate transport via ABC system (n-C16:1, periplasm), encoded by WP_053544471.1.
- ATP [cytosol] + H2O [cytosol] + 1,2-dioctadecanoyl-sn-glycerol 3-phosphate [cytosol] -> ADP [cytosol] + H+ [cytosol] + Phosphate [cytosol] + 1,2-dioctadecanoyl-sn-glycerol 3-phosphate [periplasm]. Phosphatidate transport via ABC system (n-C18:0, periplasm), encoded by WP_053544471.1.
- ATP [cytosol] + H2O [cytosol] + 1,2-dioctadec-11-enoyl-sn-glycerol 3-phosphate [cytosol] -> ADP [cytosol] + H+ [cytosol] + Phosphate [cytosol] + 1,2-dioctadec-11-enoyl-sn-glycerol 3-phosphate [periplasm]. Phosphatidate transport via ABC system (n-C18:1, periplasm), encoded by WP_053544471.1.
- Sodium [periplasm] + Phenylacetic acid [periplasm] <-> Sodium [cytosol] + Phenylacetic acid [cytosol]. Phenylacetic acid transport via sodium symport MSF, encoded by WP_053544386.1.
- ATP [cytosol] + H2O [cytosol] + Phosphatidylethanolamine (didodecanoyl, n-C12:0) [cytosol] -> ADP [cytosol] + H+ [cytosol] + Phosphate [cytosol] + Phosphatidylethanolamine (didodecanoyl, n-C12:0) [periplasm]. Phosphatidylethanolamine transport via ABC system (n-C12:0, periplasm), encoded by WP_053544471.1 or WP_053545395.1.
- ATP [cytosol] + H2O [cytosol] + Phosphatidylethanolamine (ditetradecanoyl, n-C14:0) [cytosol] -> ADP [cytosol] + H+ [cytosol] + Phosphate [cytosol] + Phosphatidylethanolamine (ditetradecanoyl, n-C14:0) [periplasm]. Phosphatidylethanolamine transport via ABC system (n-C14:0, periplasm), encoded by WP_053544471.1.
- ATP [cytosol] + H2O [cytosol] + Phosphatidylethanolamine (ditetradec-7-enoyl, n-C14:1) [cytosol] -> ADP [cytosol] + H+ [cytosol] + Phosphate [cytosol] + Phosphatidylethanolamine (ditetradec-7-enoyl, n-C14:1) [periplasm]. Phosphatidylethanolamine transport via ABC system (n-C14:1, periplasm), encoded by WP_053544471.1.
- ATP [cytosol] + H2O [cytosol] + Phosphatidylethanolamine (dihexadecanoyl, n-C16:0) [cytosol] -> ADP [cytosol] + H+ [cytosol] + Phosphate [cytosol] + Phosphatidylethanolamine (dihexadecanoyl, n-C16:0) [periplasm]. Phosphatidylethanolamine transport via ABC system (n-C16:0, periplasm), encoded by WP_053544471.1 or WP_053545395.1.
- ATP [cytosol] + H2O [cytosol] + Phosphatidylethanolamine (dihexadec-9enoyl, n-C16:1) [cytosol] -> ADP [cytosol] + H+ [cytosol] + Phosphate [cytosol] + Phosphatidylethanolamine (dihexadec-9enoyl, n-C16:1) [periplasm]. Phosphatidylethanolamine transport via ABC system (n-C16:1, periplasm), encoded by WP_053544471.1 or WP_053545395.1.
- ATP [cytosol] + H2O [cytosol] + Phosphatidylethanolamine (dioctadecanoyl, n-C18:0) [cytosol] -> ADP [cytosol] + H+ [cytosol] + Phosphate [cytosol] + Phosphatidylethanolamine (dioctadecanoyl, n-C18:0) [periplasm]. Phosphatidylethanolamine transport via ABC system (n-C18:0, periplasm), encoded by WP_053544471.1 or WP_053545395.1.
- ATP [cytosol] + H2O [cytosol] + Phosphatidylglycerol (didodecanoyl, n-C12:0) [cytosol] -> ADP [cytosol] + H+ [cytosol] + Phosphate [cytosol] + Phosphatidylglycerol (didodecanoyl, n-C12:0) [periplasm]. Phosphatidylglycerol transport via ABC system (n-C12:0, periplasm), encoded by WP_053544471.1.
- ATP [cytosol] + H2O [cytosol] + Phosphatidylglycerol (ditetradecanoyl, n-C14:0) [cytosol] -> ADP [cytosol] + H+ [cytosol] + Phosphate [cytosol] + Phosphatidylglycerol (ditetradecanoyl, n-C14:0) [periplasm]. Phosphatidylglycerol transport via ABC system (n-C14:0, periplasm), encoded by WP_053544471.1.
- ATP [cytosol] + H2O [cytosol] + Phosphatidylglycerol (ditetradec-7-enoyl, n-C14:1) [cytosol] -> ADP [cytosol] + H+ [cytosol] + Phosphate [cytosol] + Phosphatidylglycerol (ditetradec-7-enoyl, n-C14:1) [periplasm]. Phosphatidylglycerol transport via ABC system (n-C14:1, periplasm), encoded by WP_053544471.1.
- ATP [cytosol] + H2O [cytosol] + Phosphatidylglycerol (dihexadecanoyl, n-C16:0) [cytosol] -> ADP [cytosol] + H+ [cytosol] + Phosphate [cytosol] + Phosphatidylglycerol (dihexadecanoyl, n-C16:0) [periplasm]. Phosphatidylglycerol transport via ABC system (n-C16:0, periplasm), encoded by WP_053544471.1.
- ATP [cytosol] + H2O [cytosol] + Phosphatidylglycerol (dihexadec-9-enoyl, n-C16:1) [cytosol] -> ADP [cytosol] + H+ [cytosol] + Phosphate [cytosol] + Phosphatidylglycerol (dihexadec-9-enoyl, n-C16:1) [periplasm]. Phosphatidylglycerol transport via ABC system (n-C16:1, periplasm), encoded by WP_053544471.1.
- ATP [cytosol] + H2O [cytosol] + Phosphatidylglycerol (dioctadecanoyl, n-C18:0) [cytosol] -> ADP [cytosol] + H+ [cytosol] + Phosphate [cytosol] + Phosphatidylglycerol (dioctadecanoyl, n-C18:0) [periplasm]. Phosphatidylglycerol transport via ABC system (n-C18:0, periplasm), encoded by WP_053544471.1.
- ATP [cytosol] + H2O [cytosol] + Phosphatidylglycerol (dioctadec-11-enoyl, n-C18:1) [cytosol] -> ADP [cytosol] + H+ [cytosol] + Phosphate [cytosol] + Phosphatidylglycerol (dioctadec-11-enoyl, n-C18:1) [periplasm]. Phosphatidylglycerol transport via ABC system (n-C18:1, periplasm), encoded by WP_053544471.1.
- ATP [cytosol] + H2O [cytosol] + Phosphatidylglycerophosphate (dihexadecanoyl, n-C16:0) [cytosol] -> ADP [cytosol] + H+ [cytosol] + Phosphate [cytosol] + Phosphatidylglycerophosphate (dihexadecanoyl, n-C16:0) [periplasm]. Phosphatidylglycerophosphate transport via ABC system (n-C16:0, periplasm), encoded by WP_053544471.1 or WP_053545395.1.
- ATP [cytosol] + H2O [cytosol] + Phosphatidylglycerophosphate (dioctadecanoyl, n-C18:0) [cytosol] -> ADP [cytosol] + H+ [cytosol] + Phosphate [cytosol] + Phosphatidylglycerophosphate (dioctadecanoyl, n-C18:0) [periplasm]. Phosphatidylglycerophosphate transport via ABC system (n-C18:0, periplasm), encoded by WP_053544471.1 or WP_053545395.1.
- ATP [cytosol] + H2O [cytosol] + Phosphatidylglycerophosphate (dioctadec-11-enoyl, n-C18:1) [cytosol] -> ADP [cytosol] + H+ [cytosol] + Phosphate [cytosol] + Phosphatidylglycerophosphate (dioctadec-11-enoyl, n-C18:1) [periplasm]. Phosphatidylglycerophosphate transport via ABC system (n-C18:1, periplasm), encoded by WP_053544471.1 or WP_053545395.1.
- ATP [cytosol] + H2O [cytosol] + Protoheme [cytosol] -> ADP [cytosol] + H+ [cytosol] + Phosphate [cytosol] + Protoheme [periplasm]. Protoheme transport via ABC system (periplasm) (EC 3.6.3.41), no gene assigned.
- Sodium [periplasm] + Propionate (n-C3:0) [periplasm] -> Sodium [cytosol] + Propionate (n-C3:0) [cytosol]. Na+/Propionate symporter (periplasm), encoded by WP_053544621.1.
- ATP [cytosol] + H2O [cytosol] + L-Prolinylglycine [periplasm] -> ADP [cytosol] + H+ [cytosol] + Phosphate [cytosol] + L-Prolinylglycine [cytosol]. L-Prolinylglycine (Pro-Gly) transport via ABC system (periplasm), encoded by (WP_053545155.1 and WP_053545414.1 and WP_053545663.1 and WP_053545664.1 and WP_053546203.1) or (WP_053545155.1 and WP_053545507.1 and WP_053545663.1 and WP_053545664.1 and WP_053546203.1).
- H+ [periplasm] + L-Proline [periplasm] <-> H+ [cytosol] + L-Proline [cytosol]. L-proline reversible transport via proton symport (periplasm), encoded by WP_053544618.1 or WP_053545968.1.
- Sodium [periplasm] + L-Proline [periplasm] -> Sodium [cytosol] + L-Proline [cytosol]. Na+/Proline-L symporter (periplasm), encoded by WP_053544621.1.
- ATP [cytosol] + H2O [cytosol] + Salmochelin-S4 [cytosol] -> ADP [cytosol] + H+ [cytosol] + Phosphate [cytosol] + Salmochelin-S4 [periplasm]. Salmochelin S4 transport via ABC system periplasm, encoded by WP_053544594.1.
- H+ [periplasm] + Shikimate [periplasm] -> H+ [cytosol] + Shikimate [cytosol]. Shikimate transport in via proton symport (periplasm), encoded by WP_053545860.1.
- ATP [cytosol] + H2O [cytosol] + Taurine [periplasm] -> ADP [cytosol] + H+ [cytosol] + Phosphate [cytosol] + Taurine [cytosol]. Taurine transport via ABC system (periplasm) (EC 3.6.3.36), encoded by WP_053544667.1 and WP_053544668.1 and WP_053544669.1.
- L-Threonine [cytosol] + H+ [periplasm] -> H+ [cytosol] + L-Threonine [periplasm]. L-threonine efflux transport via proton antiport (periplasm), encoded by WP_053545438.1 or WP_082353522.1.
- H+ [periplasm] + L-Tyrosine [periplasm] <-> H+ [cytosol] + L-Tyrosine [cytosol]. L-tyrosine reversible transport via proton symport (periplasm), encoded by WP_053546063.1.
- H+ [periplasm] + Uracil [periplasm] -> H+ [cytosol] + Uracil [cytosol]. Uracil transport in via proton symport (periplasm), encoded by WP_053545111.1.
- Urea [periplasm] <-> Urea [cytosol]. Urea transport via facilitate diffusion (periplasm), no gene assigned.
- H+ [periplasm] + Vanillate [periplasm] <-> H+ [cytosol] + Vanillate [cytosol]. Vanillateproton symport transport, encoded by WP_053545470.1.
- H+ [periplasm] + Vanillin [periplasm] <-> H+ [cytosol] + Vanillin [cytosol]. Vanillinproton symport transport, encoded by WP_053545470.1.
- L-Arabinose [periplasm] + H+ [periplasm] <-> L-Arabinose [cytosol] + H+ [cytosol]. L-arabinose transport via proton symport (periplasm), no gene assigned.
- L-Arabinose [cytosol] + H+ [periplasm] -> H+ [cytosol] + L-Arabinose [periplasm]. L-arabinose transport via proton antiport (periplasm), encoded by WP_053544258.1 or WP_082353499.1.
- ATP [cytosol] + H2O [cytosol] + L-Arginine [periplasm] -> ADP [cytosol] + L-Arginine [cytosol] + H+ [cytosol] + Phosphate [cytosol]. L-arginine transport via ABC system (periplasm) (EC 3.6.3.21), encoded by WP_053544758.1 and WP_053544759.1.
- Ornithine [cytosol] + L-Arginine [periplasm] <-> L-Arginine [cytosol] + Ornithine [periplasm]. Arginine/ornithine antiporter (periplasm), encoded by WP_053546097.1.
- L-Arginine [cytosol] + H+ [periplasm] -> H+ [cytosol] + L-Arginine [periplasm]. L-arginine transport out via proton antiport (cytoplasm to periplasm), encoded by WP_053544699.1.
- H+ [periplasm] + Arsenate [periplasm] <-> Arsenate [cytosol] + H+ [cytosol]. Arsenate reversible transport via symport (periplasm), no gene assigned.
- Arsenate [cytosol] + Sodium [periplasm] -> Sodium [cytosol] + Arsenate [periplasm]. Arsenate transporter via sodium antiport (periplasm), encoded by WP_053543810.1.
- Citrate [cytosol] + H+ [periplasm] -> H+ [cytosol] + Citrate [periplasm]. Citrate transport out via proton antiport (periplasm), no gene assigned.
- Citrate [periplasm] + H+ [periplasm] -> Citrate [cytosol] + H+ [cytosol]. CITt kt, encoded by WP_053543764.1.
- D-Carnitine [periplasm] + H+ [periplasm] <-> D-Carnitine [cytosol] + H+ [cytosol]. D-carnitine outward transport (H+ antiport), encoded by WP_053545968.1.
- D-Carnitine [cytosol] + L-Carnitine [periplasm] -> L-Carnitine [cytosol] + D-Carnitine [periplasm]. L-carnitine/D-carnitine antiporter (periplasm), no gene assigned.
- ATP [cytosol] + Reduced glutathione [cytosol] + H2O [cytosol] -> ADP [cytosol] + H+ [cytosol] + Phosphate [cytosol] + Reduced glutathione [periplasm]. Glutathione export via ABC system (cytoplasm to periplasm), encoded by WP_053546138.1.
- ATP [cytosol] + H2O [cytosol] + Reduced glutathione [periplasm] -> ADP [cytosol] + Reduced glutathione [cytosol] + H+ [cytosol] + Phosphate [cytosol]. Reduced glutathione via ABC system (periplasm), encoded by WP_053545157.1 and WP_053545412.1 and WP_053545413.1 and WP_053545414.1.
- Lactose [cytosol] + H+ [periplasm] -> H+ [cytosol] + Lactose [periplasm]. Lactose transport via proton aniport (periplasm), encoded by WP_053544258.1 or WP_082353499.1.
- H+ [periplasm] + Lactose [periplasm] <-> H+ [cytosol] + Lactose [cytosol]. Lactose transport via proton symport (periplasm), no gene assigned.
- ATP [cytosol] + H2O [cytosol] + L-Lysine [periplasm] -> ADP [cytosol] + H+ [cytosol] + L-Lysine [cytosol] + Phosphate [cytosol]. L-lysine transport via ABC system (periplasm) (EC 3.6.3.21), encoded by WP_053544758.1 and WP_053544759.1.
- L-Lysine [cytosol] + H+ [periplasm] -> H+ [cytosol] + L-Lysine [periplasm]. L-lysine transport out via proton antiport (cytoplasm to periplasm), encoded by WP_053544699.1.
- H+ [periplasm] + Melibiose [periplasm] -> H+ [cytosol] + Melibiose [cytosol]. Melibiose transport in via symport (periplasm), no gene assigned.
- Melibiose [cytosol] + H+ [periplasm] -> H+ [cytosol] + Melibiose [periplasm]. Melibiose transport in via antiport (periplasm), encoded by WP_053544258.1 or WP_082353499.1.

Subsystem: Transport, Inner Membrane